MapMan bin: Protein homeostasis > ubiquitin-proteasome system > membrane-associated protein degradation > ER-associated protein degradation (ERAD) > HRD1 E3 ubiquitin ligase complex
Species: Setaria viridis
Database: MapMan bin assignment (PLAZA 5.0)
Identifier: 19.2.4.2.1
Parent bin: Protein homeostasis > ubiquitin-proteasome system > membrane-associated protein degradation > ER-associated protein degradation (ERAD)
Child terms with annotated genes: Protein homeostasis > ubiquitin-proteasome system > membrane-associated protein degradation > ER-associated protein degradation (ERAD) > HRD1 E3 ubiquitin ligase complex > E3 ubiquitin ligase component HRD1 (2); Protein homeostasis > ubiquitin-proteasome system > membrane-associated protein degradation > ER-associated protein degradation (ERAD) > HRD1 E3 ubiquitin ligase complex > E2 ubiquitin-conjugating component Ubc7/13/14 (2); Protein homeostasis > ubiquitin-proteasome system > membrane-associated protein degradation > ER-associated protein degradation (ERAD) > HRD1 E3 ubiquitin ligase complex > adaptor protein component HRD3 (1); Protein homeostasis > ubiquitin-proteasome system > membrane-associated protein degradation > ER-associated protein degradation (ERAD) > HRD1 E3 ubiquitin ligase complex > substrate recruitment component OS9 (1); Protein homeostasis > ubiquitin-proteasome system > membrane-associated protein degradation > ER-associated protein degradation (ERAD) > HRD1 E3 ubiquitin ligase complex > associated plant-specific component EBS7 (1); Protein homeostasis > ubiquitin-proteasome system > membrane-associated protein degradation > ER-associated protein degradation (ERAD) > HRD1 E3 ubiquitin ligase complex > associated plant-specific component PAWH (1)

Protein homeostasis > ubiquitin-proteasome system > membrane-associated protein degradation > ER-associated protein degradation (ERAD) > HRD1 E3 ubiquitin ligase complex > E3 ubiquitin ligase component HRD1 (2):
- LOC117852997 (ERAD-associated E3 ubiquitin-protein ligase HRD1)
- LOC117858872 (ERAD-associated E3 ubiquitin-protein ligase HRD1)

Protein homeostasis > ubiquitin-proteasome system > membrane-associated protein degradation > ER-associated protein degradation (ERAD) > HRD1 E3 ubiquitin ligase complex > E2 ubiquitin-conjugating component Ubc7/13/14 (2):
LOC117850778 LOC117857620

Protein homeostasis > ubiquitin-proteasome system > membrane-associated protein degradation > ER-associated protein degradation (ERAD) > HRD1 E3 ubiquitin ligase complex > adaptor protein component HRD3 (1):
LOC117839246

Protein homeostasis > ubiquitin-proteasome system > membrane-associated protein degradation > ER-associated protein degradation (ERAD) > HRD1 E3 ubiquitin ligase complex > substrate recruitment component OS9 (1):
LOC117854055

Protein homeostasis > ubiquitin-proteasome system > membrane-associated protein degradation > ER-associated protein degradation (ERAD) > HRD1 E3 ubiquitin ligase complex > associated plant-specific component EBS7 (1):
- LOC117863399 (uncharacterized LOC117863399)

Protein homeostasis > ubiquitin-proteasome system > membrane-associated protein degradation > ER-associated protein degradation (ERAD) > HRD1 E3 ubiquitin ligase complex > associated plant-specific component PAWH (1):
- LOC117840013 (uncharacterized LOC117840013)
